D-alanine biosynthesis in Pseudoxanthomonas indica

Class: Amino-acid biosynthesis. Proteins placed by automatic annotation (unreviewed entries).

Sub-pathway: D-alanine from L-alanine
Step 1 of 1: alanine racemase (EC 5.1.1.1). Genes: SAMN06296058_1910 (A0A1T5KQP4)
  L-alanine = D-alanine [RHEA:20249]
